Toluene degradation - Antarcticibacterium arcticum
KEGG pathway anp00623
Organism: Antarcticibacterium arcticum (Prokaryotes > Bacteria > Bacteroidota > Antarcticibacterium)
Projected from a reference pathway through KEGG orthologs, so not all of it need apply to this organism.
Class: Metabolism > Xenobiotics biodegradation and metabolism

## Reactions
  3-Chloro-2-methyldienelactone => 3-Chloro-2-methylmaleylacetate. 3-Chloro-2-methyldienelactone + H2O <=> 3-Chloro-2-methylmaleylacetate (R09220, EC 3.1.1.45). Catalysed by carboxymethylenebutenolidase: FK178_05910.
  2-Chloro-5-methyl-cis-dienelactone => 2-Chloro-5-methylmaleylacetate. 2-Chloro-5-methyl-cis-dienelactone + H2O <=> 2-Chloro-5-methylmaleylacetate (R09222, EC 3.1.1.45). Catalysed by carboxymethylenebutenolidase: FK178_05910.
